Phosphotransferase system (PTS) - Legionella longbeachae
KEGG pathway llo02060
Organism: Legionella longbeachae (Prokaryotes > Bacteria > other Gammaproteobacteria > Legionella)
Genes are placed on KEGG's reference pathway by orthology. The organism may not use every step.
Class: Environmental Information Processing > Membrane transport

The phosphoenolpyruvate (PEP)-dependent phosphotransferase system (PTS) is a major mechanism used by bacteria for uptake of carbohydrates, particularly hexoses, hexitols, and disaccharides, where the source of energy is from PEP. The PTS consists of two general components, enzyme I (EI) and histidine phosphocarrier protein (HPr), and of membrane-bound sugar specific permeases (enzymes II). Each enzyme II (EII) complex consists of one or two hydrophobic integral membrane domains (domains C and D) and two hydrophilic domains (domains A and B). EII complexes may exist as distinct proteins or as a single multidomain protein. The PTS catalyzes the uptake of carbohydrates and their conversion into their respective phosphoesters during transport. There are four successive phosphoryl transfers in the PTS. Initial autophosphorylation of EI, using PEP as a substrate, is followed by transfer of the phosphoryl group from EI to HPr. EIIA catalyzes the self-phosphoryl transfer from HPr after which the phosphoryl group is transferred to histidine or cysteine residues of EIIB. The sugar is transported through the membrane-bound EIIC and is phosphorylated by the appropriate sugar-specific EIIB.

Interactions and regulation (reference wiring, genes placed by orthology)
- ptsP activates npr by phosphorylation.

Genes
- ptsP (LLO_0186): phosphoenolpyruvate-protein phosphotransferase PtsP [K08484; EC 2.7.3.9]
- npr (LLO_2712): phosphohistidinoprotein-hexose phosphotransferase component of N-regulated PTS system (Npr) [K08485]
